UDP-alpha-D-glucuronate biosynthesis in Neohortaea acidophila

Class: Nucleotide-sugar biosynthesis. Proteins placed by automatic annotation (unreviewed entries).

Sub-pathway: UDP-alpha-D-glucuronate from UDP-alpha-D-glucose
Step 1 of 1: UDP-glucose 6-dehydrogenase (EC 1.1.1.22). Genes: BDY17DRAFT_326336 (A0A6A6PL95), BDY17DRAFT_296323 (A0A6A6PYE7)
  UDP-alpha-D-glucose + 2 NAD(+) + H2O = UDP-alpha-D-glucuronate + 2 NADH + 3 H(+) [RHEA:23596]
